Urea degradation in Haloferula luteola

Class: Nitrogen metabolism. Proteins placed by automatic annotation (unreviewed entries).

Sub-pathway: CO(2) and NH(3) from urea (urease route)
Step 1 of 1: urease (EC 3.5.1.5). Genes: ureB (HNR46_002990, A0A840V428), ureC (HNR46_002991, A0A840V561), ureA (HNR46_002989, A0A840VJ66)
  urea + 2 H2O + H(+) = hydrogencarbonate + 2 NH4(+) [RHEA:20557]
